Organism: Homo sapiens

Components:
1. GLCE (D-glucuronyl C5-epimerase, UniProt O94923)
2. DEFA5 (Defensin alpha 5, UniProt Q01523)
3. ARHGAP19 (Rho GTPase-activating protein 19, UniProt Q14CB8)
4. SHLD2 (Shieldin complex subunit 2, UniProt Q86V20)

hu.MAP: huMAP3_05648.1
Evidence: machine learning method evidence used in automatic assertion (ECO:0008004)

Complex: Predicted complex ARHGAP19-DEFA5-GLCE-SHLD2
Complex Portal accession: CPX-23628